Organism: Ostreococcus lucimarinus
Source: MapMan bin assignment (Mercator4 X4, Ensembl Plants 39)

Genes assigned to this bin (1):
- OSTLU_50750 (predicted protein)

MapMan bin: Secondary metabolism > nitrogen-containing secondary compounds > betaines > betaine synthesis > betaine-aldehyde dehydrogenase
Identifier: 9.3.2.1.2
Parent bin: Secondary metabolism > nitrogen-containing secondary compounds > betaines > betaine synthesis
